One subsystem of 1544413.3 (emmamglass/ProbioticsAndWomensHealth), a genome-scale metabolic model of Corynebacterium lowii: 25 reactions and 25 genes.
The model file names no subsystems; reactions are grouped by the subsystem or pathway that their identifiers have in BiGG, VMH, KEGG or MetaCyc, so a group may be only a fragment of its pathway.
The model names genes by KEGG entries, such as chn:A605_12740. These are probably homologs, not this organism's own genes.

reaction | equation | compartment | EC | gene rule | PMID
L-erythro-4-Hydroxyglutamate:NAD+ oxidoreductase | 4-Hydroxy-L-glutamate + NADH + 2 H+ ⇌ L-4-Hydroxyglutamatesemialdehyde + H2O + NAD | cytosol | 1.5.1.12, 1.5.99.8 | chn:A605_12740 | -
4-Guanidinobutanamide amidohydrolase | 4-Guanidinobutanamide + H2O → 4-Guanidinobutanoate + NH3 | cytosol | 3.5.1.4 | lagg:B0E33_10030 or chn:A605_13220 | -
Urea-1-carboxylate amidohydrolase | Allophanate + H2O + 3 H+ → 2 CO2 + 2 NH3 | cytosol | 3.5.1.54 | acb:A1S_1269 | -
ARGINASE-RXN | H2O + L-Arginine ⇌ Ornithine + Urea | cytosol | 3.5.3.1 | cgy:CGLY_14220 | -
L-Ornithine Ammonia-Lyase (Cyclizing; L-Proline-Forming) | Ornithine → L-Proline + NH3 | cytosol | 4.3.1.12 | car:cauri_1343 or ccj:UL81_05640 | -
Proline Racemase | L-Proline → D-Proline | cytosol | 5.1.1.4 | hdi:HDIA_0807 | -
1-pyrroline-5-carboxylate reductase | NADP + L-Proline ⇌ NADPH + 2 H+ + 1-Pyrroline-5-carboxylate | cytosol | 1.5.1.2 | chn:A605_02010 | -
1-pyrroline-5-carboxylate reductase | NAD + L-Proline ⇌ NADH + 2 H+ + 1-Pyrroline-5-carboxylate | cytosol | 1.5.1.2 | chn:A605_02010 | -
Carbamoyl-phosphate:L-ornithine carbamoyltransferase | Ornithine + Carbamoylphosphate → Phosphate + H+ + Citrulline | cytosol | 2.1.3.3 | gpa:GPA_02930 | -
2-N-acetyl-L-ornithine:L-glutamate N-acetyltransferase | N-Acetylornithine + L-Glutamate ⇌ Ornithine + N-Acetyl-L-glutamate | cytosol | 2.3.1.35 | cuv:CUREI_05740 | -
ACETYLGLUTKIN-RXN | N-Acetyl-L-glutamate + ATP ⇌ ADP + n-acetylglutamyl-phosphate | cytosol | 2.7.2.8 | cgl:NCgl1342 | -
N-Acetyl-G-Glutamyl-Phosphate Reductase, Irreversible, Mitochondrial | n-acetylglutamyl-phosphate + NADPH + H+ ⇌ 2-Acetamido-5-oxopentanoate + NADP + Phosphate | cytosol | 1.2.1.38 | cdo:CDOO_06890 | -
2-N-acetyl-L-ornithine:2-oxoglutarate 5-aminotransferase | 2-Oxoglutarate + N-Acetylornithine ⇌ L-Glutamate + 2-Acetamido-5-oxopentanoate | cytosol | 2.6.1.11 | cdo:CDOO_06905 | -
L-Glutamate 5-semialdehyde:NAD+ oxidoreductase | L-Glutamate5-semialdehyde + H2O + NAD ⇌ NADH + L-Glutamate + 2 H+ | cytosol | 1.2.1.88, 1.5.1.12 | chn:A605_12740 | -
Amino-Acid N-Acetyltransferase | Acetyl-CoA + L-Glutamate → CoA + H+ + N-Acetyl-L-glutamate | cytosol | 2.3.1.1 | chn:A605_12450 or cuv:CUREI_05740 or aaa:Acav_3817 or sen:SACE_2044 | -
ATP-L-glutamate 5-phosphotransferase | ATP + L-Glutamate ⇌ ADP + L-Glutamyl 5-phosphate | cytosol | 2.7.2.11 | cmq:B840_09500 | -
Glutamate-5-Semialdehyde Dehydrogenase, Glyoxysome | L-Glutamyl 5-phosphate + NADPH + H+ → NADP + Phosphate + L-Glutamate5-semialdehyde | cytosol | 1.2.1.41 | cted:CTEST_09870 | -
Creatinine iminohydrolase | Creatinine + H2O + H+ ⇌ N-Methylhydantoin + NH3 | cytosol | 3.5.4.1, 3.5.4.21 | sfa:Sfla_2548 | -
Acetyl-Coa:Putrescine N-Acetyltransferase | Putrescine + Acetyl-CoA → N-Acetylputrescine + CoA + H+ | cytosol | 2.3.1.57 | ceu:A7L45_00120 or nac:AQV86_03820 or hall:LC1Hm_2442 | -
N4-Acetylaminobutanal:NAD+ oxidoreductase | N4-Acetylaminobutanal + H2O + NAD ⇌ 4-Acetamidobutanoate + NADH + 2 H+ | cytosol | 1.2.1.3 | sld:T261_0279 | -
4-Aminobutyraldehyde:NAD+ oxidoreductase | 4-Aminobutanal + H2O + NADP ⇌ GABA + NADPH + 2 H+ | cytosol | 1.2.1.3 | sld:T261_0279 | -
1-pyrroline dehydrogenase | H2O + NAD + 4-Aminobutanal ⇌ NADH + 2 H+ + GABA | cytosol | 1.2.1.-, 1.2.1.19, 1.2.1.3 | sld:T261_0279 | -
ARGININE-DEIMINASE-RXN | H2O + L-Arginine → NH3 + Citrulline | cytosol | 3.5.3.6 | pad:TIIST44_11550 | -
HPROa | trans-4-Hydroxy-L-proline + NAD ⇌ 3-Hydroxy-L-1-pyrroline-5-carboxylate + NADH + 2 H+ | cytosol | 1.5.1.2 | chn:A605_02010 | -
L-hydroxyproline dehydrogenase (NADP) | NADP + trans-4-Hydroxy-L-proline ⇌ NADPH + 2 H+ + 3-Hydroxy-L-1-pyrroline-5-carboxylate | cytosol | 1.5.1.2 | chn:A605_02010 | -

Subsystem: Arginine and proline metabolism